L-tryptophan degradation VI (via tryptamine)

Organism: Brassica oleracea var. capitata
Source: Boleracea_capitataCyc enzyme list, placed on PMN pathways by enzyme name (computationally predicted pathway/genome database)

Steps:
1. L-tryptophan + H+ => tryptamine + CO2 (EC 4.1.1.28, 4.1.1.105; AROMATIC-L-AMINO-ACID-DECARBOXYLASE-RXN)
   no enzyme is linked to this step in the database
2. tryptamine + H2O + dioxygen => ammonium + (indol-3-yl)acetaldehyde + hydrogen peroxide (EC 1.4.3.4; RXN-1401)
   no enzyme is linked to this step in the database
3. (indol-3-yl)acetaldehyde + dioxygen + H2O => H+ + (indol-3-yl)acetate + hydrogen peroxide (EC 1.2.3.7; INDOLE-3-ACETALDEHYDE-OXIDASE-RXN)
   enzyme: (indol-3-yl)acetaldehyde:oxygen oxidoreductase, encoded by Bol026459, Bol035625, Bol013820, Bol038452, Bol040907

Genes (5): Bol026459, Bol035625, Bol013820, Bol038452, Bol040907

Identifier: PWY-3181
Pathway class: Alkaloid Biosynthesis; Nitrogen-Containing Secondary Compound Biosynthesis; L-tryptophan Degradation
Linked pathways: tryptamine -> tryptamine + secologanin <=> 3-α(S)-strictosidine + H2O
Evidence in the reference record: experimental
References: PMID 4036551

Summary (from the reference record of this pathway):
Tryptamine is an important molecule in eukaryotes. In mammals, tryptamine is an endogenous neuroactive metabolite of tryptophan, with behavioral, physiological and pharmacological effects [PMID 8098507]. In plants, tryptamine is a merging point of primary and secondary metabolism. Tryptamine, which is derived from tryptophan by the action of tryptophan decarboxylase, provides the indole unit of monoterpenoid-indole and derived alkaloids, many of which are psychoactive [PMID 8868227, 9490777]. Tryptophan decarboxylase has been cloned from Catharanthus roseus, and overexpressed in Nicotiana tabacum; it resulted in high tryptamine levels, and resistance to whitefly [PMID 12228625]. The pathway is widely spread in plants and fungi [PMID 8868227], but little information is available about tryptamine in bacterial metabolism. Mitoma and Udenfriend [PMID 14423022] have demonstrated that strains of Streptococcus faecalis possess tryptophan decarboxylase activity, transforming tryptophan to tryptamine. However, since their enzyme preparation also had tyrosine and phenylalanine decarboxylase activity, and taking into account the very high Km that enzyme had for tryptophan (13 mM), they were not sure whether tryptophan decarboxylation in that organism was a result of a distinct enzyme or an activity of aromatic L-amino acid decarboxylase (EC 4.1.1.28). Perley and Stowe [PMID 4960870] demonstrated production of tryptamine from tryptophan by Bacillus cereus strain KVT. The enzyme required pyridoxal phosphate as a cofactor, and had an optimum pH of 8.0. Buki et al [PMID 4036551] isolated and partially purified a tryptophan decarboxylase from another Bacillus strain. Nakazawa et al detected an aromatic L-amino acid decarboxylase in several bacterial species, which was highly active against tryptophan, forming tryptamine [PMID 4441405]. The highest activity was detected in several Micrococcus species. The carboxylase was produced constitutively, but was repressed by high concentrations of tryptamine. It has been suggested that the soil bacterium Azospirillum brasilense, which lives in association with the roots of grasses and cereals, possesses a pathway for the production of IAA from tryptophan via tryptamine [PMID 11129057]. The organism was able to convert tryptamine, which was added to the growth medium, to IAA, but no enzyme has been identified.
